Target: Vhl
Organism: Mus musculus (translated from human by orthology)
Evidence: text mining, prediction, high-throughput screens or automatic expansion of pathway diagrams; not curated as such by hand
Identifier: P40338
Protein name: von Hippel-Lindau disease tumor suppressor

Text-mined or predicted regulation:
1. Sp1 regulates transcription of Vhl [ARACNe-GTEx, FANTOM4, DoRothEA confidence D; PMID 12114475]
2. Tp53 (Cellular tumor antigen p53) induces transcription of Vhl [ExTRI; PMID 22071692]
3. Transcription factors without a cited paper, each regulates transcription of Vhl: Cebpa, Spi1, Tfap2c, Znf263 [PAZAR, DoRothEA confidence D]; Pax1 [RegNetwork, TRED, DoRothEA confidence D]